Pathway: Fatty acid biosynthesis - Micrococcus yunnanensis
KEGG pathway myu00061
Organism: Micrococcus yunnanensis (Prokaryotes > Bacteria > Actinomycetota > Micrococcus)
Derived from the reference map by orthology, which does not show that the pathway is active here.
Only part of this genome's gene assignments is listed here.
Class: Metabolism > Lipid metabolism

## Fatty acid biosynthesis, initiation (module M00082, partly present)
Step 1: Acetyl-CoA <=> Malonyl-CoA. ATP + Acetyl-CoA + HCO3- <=> ADP + Orthophosphate + Malonyl-CoA (R00742, EC 6.4.1.2). Catalysed by acetyl-CoA/propionyl-CoA/long-chain acyl-CoA carboxylase, biotin carboxylase, biotin carboxyl carrier protein: M8233_02730, M8233_09135.
Step 2: Malonyl-CoA => Malonyl-[acyl-carrier protein]. Malonyl-CoA + Acyl-carrier protein <=> CoA + Malonyl-[acyl-carrier protein] (R01626, EC 2.3.1.39). Catalysed by [acyl-carrier-protein] S-malonyltransferase: M8233_04345.
Step 3: From the substrate of step 1: Acetyl-CoA => Acetyl-[acyl-carrier protein]. Reaction R01624.
Step 4: Acetyl-[acyl-carrier protein] + Malonyl-[acyl-carrier protein] => Acetoacetyl-[acp]. Acetyl-[acyl-carrier protein] + Malonyl-[acyl-carrier protein] <=> Acetoacetyl-[acp] + CO2 + Acyl-carrier protein (R04355, EC 2.3.1.179). Catalysed by 3-oxoacyl-[acyl-carrier-protein] synthase II: fabF (M8233_04330).
- Alternative to steps 3-4: Acetyl-CoA + Malonyl-[acyl-carrier protein] => Acetoacetyl-[acp]. Acetyl-CoA + Malonyl-[acyl-carrier protein] <=> Acetoacetyl-[acp] + CoA + CO2 (R10707, EC 2.3.1.180). Catalysed by 3-oxoacyl-[acyl-carrier-protein] synthase III: M8233_04340.

## Further reactions
- Acetoacetyl-[acp] <=> (3R)-3-Hydroxybutanoyl-[acyl-carrier protein]. (3R)-3-Hydroxybutanoyl-[acyl-carrier protein] + NADP+ <=> Acetoacetyl-[acp] + NADPH + H+ (R04533, EC 1.1.1.100). Catalysed by 3-oxoacyl-[acyl-carrier protein] reductase: fabG (M8233_01430), M8233_05480, M8233_05555.
- Butyryl-[acp] + Malonyl-[acyl-carrier protein] => 3-Oxohexanoyl-[acp]. Butyryl-[acp] + Malonyl-[acyl-carrier protein] <=> 3-Oxohexanoyl-[acp] + CO2 + Acyl-carrier protein (R04952, EC 2.3.1.179). Catalysed by 3-oxoacyl-[acyl-carrier-protein] synthase II: fabF.
- 3-Oxohexanoyl-[acp] <=> (3R)-3-Hydroxyhexanoyl-[acyl-carrier protein]. (3R)-3-Hydroxyhexanoyl-[acyl-carrier protein] + NADP+ <=> 3-Oxohexanoyl-[acp] + NADPH + H+ (R04953, EC 1.1.1.100). Catalysed by 3-oxoacyl-[acyl-carrier protein] reductase: fabG, M8233_05480, M8233_05555.
- Hexanoyl-[acp] + Malonyl-[acyl-carrier protein] => 3-Oxooctanoyl-[acp]. Hexanoyl-[acp] + Malonyl-[acyl-carrier protein] <=> 3-Oxooctanoyl-[acp] + CO2 + Acyl-carrier protein (R04957, EC 2.3.1.179). Catalysed by 3-oxoacyl-[acyl-carrier-protein] synthase II: fabF.
- 3-Oxooctanoyl-[acp] <=> (3R)-3-Hydroxyoctanoyl-[acyl-carrier protein]. (3R)-3-Hydroxyoctanoyl-[acyl-carrier protein] + NADP+ <=> 3-Oxooctanoyl-[acp] + NADPH + H+ (R04536, EC 1.1.1.100). Catalysed by 3-oxoacyl-[acyl-carrier protein] reductase: fabG, M8233_05480, M8233_05555.
- Octanoyl-[acp] + Malonyl-[acyl-carrier protein] => 3-Oxodecanoyl-[acp]. Octanoyl-[acp] + Malonyl-[acyl-carrier protein] <=> 3-Oxodecanoyl-[acp] + CO2 + Acyl-carrier protein (R04960, EC 2.3.1.179). Catalysed by 3-oxoacyl-[acyl-carrier-protein] synthase II: fabF.
- 3-Oxodecanoyl-[acp] <=> (3R)-3-Hydroxydecanoyl-[acyl-carrier protein]. (3R)-3-Hydroxydecanoyl-[acyl-carrier protein] + NADP+ <=> 3-Oxodecanoyl-[acp] + NADPH (R04534, EC 1.1.1.100). Catalysed by 3-oxoacyl-[acyl-carrier protein] reductase: fabG, M8233_05480, M8233_05555.
- Decanoyl-[acp] + Malonyl-[acyl-carrier protein] => 3-Oxododecanoyl-[acp]. Decanoyl-[acp] + Malonyl-[acyl-carrier protein] <=> 3-Oxododecanoyl-[acp] + CO2 + Acyl-carrier protein (R04963, EC 2.3.1.179). Catalysed by 3-oxoacyl-[acyl-carrier-protein] synthase II: fabF.
- 3-Oxododecanoyl-[acp] <=> (3R)-3-Hydroxydodecanoyl-[acyl-carrier protein]. (3R)-3-Hydroxydodecanoyl-[acyl-carrier protein] + NADP+ <=> 3-Oxododecanoyl-[acp] + NADPH + H+ (R04964, EC 1.1.1.100). Catalysed by 3-oxoacyl-[acyl-carrier protein] reductase: fabG, M8233_05480, M8233_05555.
- Dodecanoyl-[acyl-carrier protein] + Malonyl-[acyl-carrier protein] => 3-Oxotetradecanoyl-[acp]. Dodecanoyl-[acyl-carrier protein] + Malonyl-[acyl-carrier protein] <=> 3-Oxotetradecanoyl-[acp] + CO2 + Acyl-carrier protein (R04726, EC 2.3.1.179). Catalysed by 3-oxoacyl-[acyl-carrier-protein] synthase II: fabF.
- 3-Oxotetradecanoyl-[acp] <=> (3R)-3-Hydroxytetradecanoyl-[acyl-carrier protein]. (3R)-3-Hydroxytetradecanoyl-[acyl-carrier protein] + NADP+ <=> 3-Oxotetradecanoyl-[acp] + NADPH + H+ (R04566, EC 1.1.1.100). Catalysed by 3-oxoacyl-[acyl-carrier protein] reductase: fabG, M8233_05480, M8233_05555.
- Tetradecanoyl-[acp] + Malonyl-[acyl-carrier protein] => 3-Oxohexadecanoyl-[acp]. Tetradecanoyl-[acp] + Malonyl-[acyl-carrier protein] <=> 3-Oxohexadecanoyl-[acp] + CO2 + Acyl-carrier protein (R04968, EC 2.3.1.179). Catalysed by 3-oxoacyl-[acyl-carrier-protein] synthase II: fabF.
- 3-Oxohexadecanoyl-[acp] <=> (3R)-3-Hydroxypalmitoyl-[acyl-carrier protein]. (3R)-3-Hydroxypalmitoyl-[acyl-carrier protein] + NADP+ <=> 3-Oxohexadecanoyl-[acp] + NADPH + H+ (R04543, EC 1.1.1.100). Catalysed by 3-oxoacyl-[acyl-carrier protein] reductase: fabG, M8233_05480, M8233_05555.
- Hexadecanoic acid => Palmitoyl-CoA. ATP + Hexadecanoic acid + CoA <=> AMP + Palmitoyl-CoA + Diphosphate (R01280, EC 6.2.1.3). Catalysed by long-chain-fatty-acid---CoA ligase: M8233_01415, M8233_02435, M8233_06620, M8233_09845, M8233_10875.
- Acyl-[acyl-carrier protein] + Malonyl-[acyl-carrier protein] => 3-Oxoacyl-[acyl-carrier protein]. Acyl-[acyl-carrier protein] + Malonyl-[acyl-carrier protein] <=> 3-Oxoacyl-[acyl-carrier protein] + CO2 + Acyl-carrier protein (R02768, EC 2.3.1.179). Catalysed by 3-oxoacyl-[acyl-carrier-protein] synthase II: fabF.
- 3-Oxoacyl-[acyl-carrier protein] <=> (3R)-3-Hydroxyacyl-[acyl-carrier protein]. (3R)-3-Hydroxyacyl-[acyl-carrier protein] + NADP+ <=> 3-Oxoacyl-[acyl-carrier protein] + NADPH + H+ (R02767, EC 1.1.1.100). Catalysed by 3-oxoacyl-[acyl-carrier protein] reductase: fabG, M8233_05480, M8233_05555.
- Hexadecanoyl-[acp] + Malonyl-[acyl-carrier protein] => 3-Oxostearoyl-[acp]. Hexadecanoyl-[acp] + Malonyl-[acyl-carrier protein] <=> 3-Oxostearoyl-[acp] + Acyl-carrier protein + CO2 (R07762, EC 2.3.1.179). Catalysed by 3-oxoacyl-[acyl-carrier-protein] synthase II: fabF.
- 3-Oxostearoyl-[acp] <=> (3R)-3-Hydroxyoctadecanoyl-[acyl-carrier protein]. 3-Oxostearoyl-[acp] + NADPH + H+ <=> (3R)-3-Hydroxyoctadecanoyl-[acyl-carrier protein] + NADP+ (R07763, EC 1.1.1.100). Catalysed by 3-oxoacyl-[acyl-carrier protein] reductase: fabG, M8233_05480, M8233_05555.
- Long-chain fatty acid => Long-chain acyl-CoA. ATP + Long-chain fatty acid + CoA <=> AMP + Diphosphate + Long-chain acyl-CoA (R00390, EC 6.2.1.3). Catalysed by long-chain-fatty-acid---CoA ligase: M8233_01415, M8233_02435, M8233_06620, M8233_09845, M8233_10875.

## Modules complete in this genome
- beta-Oxidation, acyl-CoA synthesis (M00086)
